Organism: Trifolium pratense
Source: MapMan bin assignment (PLAZA 5.0)

Genes assigned to this bin (2):
- TPR.G30249
- TPR.G4798

MapMan bin: Protein translocation > mitochondrion > inner mitochondrion membrane TIM translocation system > component Pam18
Identifier: 23.2.3.2
Parent bin: Protein translocation > mitochondrion > inner mitochondrion membrane TIM translocation system
